Pathway: Phenylalanine metabolism - Salinimicrobium sp. 3283s
KEGG pathway sazs00360
Organism: Salinimicrobium sp. 3283s (Prokaryotes > Bacteria > Bacteroidota > Salinimicrobium)
Derived from the reference map by orthology, which does not show that the pathway is active here.
Only part of this genome's gene assignments is listed here.
Class: Metabolism > Amino acid metabolism

## Reactions
Phenylpyruvate <=> L-Phenylalanine. L-Phenylalanine + 2-Oxoglutarate <=> Phenylpyruvate + L-Glutamate (R00694, EC 2.6.1.1, 2.6.1.9). Catalysed by aspartate aminotransferase: VS868_02475; histidinol-phosphate aminotransferase: hisC (VS868_14695).
L-Phenylalanine => 2-Phenylacetamide. L-Phenylalanine + Oxygen <=> 2-Phenylacetamide + CO2 (R00698, EC 1.11.1.21). Catalysed by catalase-peroxidase: katG (VS868_10930).
